Phenazine biosynthesis - Flammeovirga sp. MY04
KEGG pathway flm00405
Organism: Flammeovirga sp. MY04 (Prokaryotes > Bacteria > Bacteroidota > Flammeovirga)
Projected from a reference pathway through KEGG orthologs, so not all of it need apply to this organism.
Class: Metabolism > Biosynthesis of other secondary metabolites

Reactions
- (1R,6S)-6-Amino-5-oxocyclohex-2-ene-1-carboxylate => (1R,5aS,6R)-4a-Hydroxy-1,4,4a,5,5a,6,9,10a-octahydrophenazine-1,6-dicarboxylate. 2 (1R,6S)-6-Amino-5-oxocyclohex-2-ene-1-carboxylate <=> (1R,5aS,6R)-4a-Hydroxy-1,4,4a,5,5a,6,9,10a-octahydrophenazine-1,6-dicarboxylate + H2O (R11568). Catalysed by phenazine biosynthesis protein: MY04_2087.
- (1R,5aS,6R)-4a-Hydroxy-1,4,4a,5,5a,6,9,10a-octahydrophenazine-1,6-dicarboxylate => (1R,6R)-1,4,5,5a,6,9-Hexahydrophenazine-1,6-dicarboxylate. (1R,5aS,6R)-4a-Hydroxy-1,4,4a,5,5a,6,9,10a-octahydrophenazine-1,6-dicarboxylate <=> (1R,6R)-1,4,5,5a,6,9-Hexahydrophenazine-1,6-dicarboxylate + H2O (R11569). Catalysed by phenazine biosynthesis protein: MY04_2087.
- Chorismate => Anthranilate. Chorismate + L-Glutamine <=> Anthranilate + Pyruvate + L-Glutamate (R00986, EC 4.1.3.27). Catalysed by anthranilate synthase component I: MY04_3560; anthranilate synthase component II: MY04_0253, MY04_3561.
